Lipoprotein biosynthesis (signal peptide cleavage) in Campylobacter massiliensis

Class: Protein modification. Proteins placed by automatic annotation (unreviewed entries).

Other members. Genes: lspA (H7R39_04855, A0A842J901)
